(R)-pantothenate biosynthesis in Paludifilum halophilum

Class: Cofactor biosynthesis. Proteins placed by automatic annotation (unreviewed entries).

Sub-pathway: (R)-pantoate from 3-methyl-2-oxobutanoate
Step 1 of 2: 3-methyl-2-oxobutanoate hydroxymethyltransferase (EC 2.1.2.11). Genes: panB (CHM34_01395, A0A235BBP0)
  (6R)-5,10-methylene-5,6,7,8-tetrahydrofolate + 3-methyl-2-oxobutanoate + H2O = 2-dehydropantoate + (6S)-5,6,7,8-tetrahydrofolate [RHEA:11824]
Step 2 of 2: 2-dehydropantoate 2-reductase (EC 1.1.1.169). Genes: CHM34_11355 (A0A235B681), CHM34_10360 (A0A235B6C4)
  (R)-pantoate + NADP(+) = 2-dehydropantoate + NADPH + H(+) [RHEA:16233]

Sub-pathway: beta-alanine from L-aspartate
Step 1 of 1: aspartate 1-decarboxylase (EC 4.1.1.11). Genes: panD (CHM34_01385, A0A235BBK1)
  L-aspartate + H(+) = beta-alanine + CO2 [RHEA:19497]

Sub-pathway: (R)-pantothenate from (R)-pantoate and beta-alanine
Step 1 of 1: pantoate--beta-alanine ligase (AMP-forming) (EC 6.3.2.1). Genes: panC (CHM34_01390, A0A235BDL2)
  (R)-pantoate + beta-alanine + ATP = (R)-pantothenate + AMP + diphosphate + H(+) [RHEA:10912]
